Lactobacillus helsingborgensis strain Bma5 (Tjmoutinho/Lactobacillus): Glycerolipid metabolism
Organism: Lactobacillus helsingborgensis
3 reactions and 4 genes.
The model file names no subsystems; reactions are grouped by the subsystem or pathway that their identifiers have in BiGG, VMH, KEGG or MetaCyc, so a group may be only a fragment of its pathway.

1. ATP:glycerol 3-phosphotransferase (rxn00615_c), EC 2.7.1.30
   ATP + Glycerol ⇌ ADP + H+ + Glycerol-3-phosphate  (cytosol)
   Genes: 1218494_._3_._peg_._1769 or 1218494_._3_._peg_._811

2. Glycerol:NAD+ oxidoreductase (rxn00763_c), EC 1.1.1.-, 1.1.1.1, 1.1.1.21
   NAD + Glycerol ⇌ NADH + H+ + D-Glyceraldehyde  (cytosol)
   Genes: 1218494_._3_._peg_._189

3. Digalactosyl-diacylglycerol galactohydrolase (rxn11609_c), EC 3.2.1.22
   H2O + DGDG ⇌ Galactose + MGDG  (cytosol)
   Genes: 1218494_._3_._peg_._278

Genes: 1218494_._3_._peg_._1769, 1218494_._3_._peg_._811, 1218494_._3_._peg_._189, 1218494_._3_._peg_._278